Sulfur relay system - Muriicola soli
KEGG pathway mur04122
Organism: Muriicola soli (Prokaryotes > Bacteria > Bacteroidota > Muriicola)
Projected from a reference pathway through KEGG orthologs, so not all of it need apply to this organism.
Class: Genetic Information Processing > Folding, sorting and degradation

Ubiquitin and ubiquitin-like proteins (Ubls) are signalling messengers that control many cellular functions, such as cell proliferation, apoptosis, and DNA repair. It is suggested that Ub-protein modification evolved from prokaryotic sulfurtransfer systems. Molybdenum cofactor (Moco) and thiamin are sulfur-containing cofactors whose biosynthesis includes a key sulfur transfer step that uses unique sulfur carrier proteins, MoaD and ThiS. Ubiquitin, MoaD, and ThiS are all structurally related proteins whose C-termini are activated through adenylation by homologous E1-like enzymes. s2T biosynthesis may share similar chemistry with Moco and thiamin synthesis. In Saccharomyces cerevisiae, Urm1 and Uba4 function as part of a ubl protein conjugation system, though they have sequence homology to bacterial sulfur-transfer enzymes and the ability to function in sulfur transfer.

Interactions and regulation (reference wiring, genes placed by orthology):
Key: -> activation, -| inhibition, => induced expression, =| repressed expression, --- binding, -+- dissociation, ..> indirect effect, -/- lost interaction, ... state change.
EQY75_03640 [iscS] -> EQY75_08275 [TST]/EQY75_08280 [TST]
EQY75_03640 [iscS] -> EQY75_06300 [moeZR]

Genes:
EQY75_03640: cysteine desulfurase [K04487; EC 2.8.1.7]
EQY75_08275: hypothetical protein [K01011; EC 2.8.1.1, 2.8.1.2]
EQY75_08280: hypothetical protein [K01011; EC 2.8.1.1, 2.8.1.2]
mnmA (EQY75_03810): tRNA 2-thiouridine(34) synthase MnmA [K00566; EC 2.8.1.13]
EQY75_00315: molybdenum cofactor biosynthesis protein MoaE [K03635; EC 2.8.1.12]
moaA (EQY75_06310): GTP 3',8-cyclase MoaA [K03639; EC 4.1.99.22]
EQY75_06300: sulfurtransferase [K21147; EC 2.7.7.80, 2.7.7.-, 2.8.1.11, 2.8.1.-]
moaC (EQY75_00320): cyclic pyranopterin monophosphate synthase MoaC [K03637; EC 4.6.1.17]
